Arginine and proline metabolism in Lelliottia amnigena
Subsystem of Lelliottia_amnigena_S32_bc32__testmultiplegenomes_RAST_fbamodel_SEED_model (TheMEMOLab/SalmonMicrobialGenomeAtlas_SMGA), a genome-scale metabolic model of Lelliottia amnigena. It holds 28 reactions and 54 genes.
The model file names no subsystems; reactions are grouped by the subsystem or pathway that their identifiers have in BiGG, VMH, KEGG or MetaCyc, so a group may be only a fragment of its pathway.

reaction | equation | compartment | EC | gene rule | PMID
Creatinine iminohydrolase | H2O + H+ + Creatinine ⇌ NH3 + N-Methylhydantoin | cytosol_0 | 3.5.4.1, 3.5.4.21 | Lelliottia_amnigena_S32_bc32__testmultiplegenomes.RAST.CDS.3152 | -
L-Arginine iminohydrolase | H2O + L-Arginine → NH3 + Citrulline | cytosol_0 | 3.5.3.6 | Lelliottia_amnigena_S32_bc32__testmultiplegenomes.RAST.CDS.2006 or Lelliottia_amnigena_S32_bc32__testmultiplegenomes.RAST.CDS.2007 or Lelliottia_amnigena_S32_bc32__testmultiplegenomes.RAST.CDS.2008 | -
N-acetyl-L-citrulline amidohydrolase | H2O + N-Acetyl-L-citrulline ⇌ Acetate + Citrulline | cytosol_0 | 3.5.1.16 | Lelliottia_amnigena_S32_bc32__testmultiplegenomes.RAST.CDS.2795 or Lelliottia_amnigena_S32_bc32__testmultiplegenomes.RAST.CDS.2796 | -
N2-Acetyl-L-ornithine amidohydrolase | H2O + N-Acetylornithine ⇌ Acetate + Ornithine | cytosol_0 | 3.5.1.14, 3.5.1.16 | Lelliottia_amnigena_S32_bc32__testmultiplegenomes.RAST.CDS.2795 or Lelliottia_amnigena_S32_bc32__testmultiplegenomes.RAST.CDS.2796 | -
L ornithine carboxy lyase putrescine forming | Ornithine + H+ → CO2 + Putrescine | cytosol_0 | 4.1.1.17 | Lelliottia_amnigena_S32_bc32__testmultiplegenomes.RAST.CDS.3675 or Lelliottia_amnigena_S32_bc32__testmultiplegenomes.RAST.CDS.3676 or Lelliottia_amnigena_S32_bc32__testmultiplegenomes.RAST.CDS.1139 or Lelliottia_amnigena_S32_bc32__testmultiplegenomes.RAST.CDS.1141 or Lelliottia_amnigena_S32_bc32__testmultiplegenomes.RAST.CDS.1140 or Lelliottia_amnigena_S32_bc32__testmultiplegenomes.RAST.CDS.3677 | -
putrescine:2-oxoglutarate aminotransferase | 2-Oxoglutarate + Putrescine ⇌ L-Glutamate + 4-Aminobutanal | cytosol_0 | 2.6.1.29, 2.6.1.82 | Lelliottia_amnigena_S32_bc32__testmultiplegenomes.RAST.CDS.3490 or Lelliottia_amnigena_S32_bc32__testmultiplegenomes.RAST.CDS.3491 | -
N2-succinyl-L-ornithine:2-oxoglutarate 5-aminotransferase | 2-Oxoglutarate + N2-Succinyl-L-ornithine ⇌ L-Glutamate + N-Succinyl-L-glutamate 5-semialdehyde | cytosol_0 | 2.6.1.13, 2.6.1.81 | Lelliottia_amnigena_S32_bc32__testmultiplegenomes.RAST.CDS.525 | -
ATP:L-glutamate 5-phosphotransferase | ATP + L-Glutamate → ADP + L-Glutamyl 5-phosphate | cytosol_0 | 2.7.2.11 | Lelliottia_amnigena_S32_bc32__testmultiplegenomes.RAST.CDS.1587 | -
L glutamate 5 semialdehyde NADP plus 5 oxidoreductase phosphorylating | NADPH + H+ + L-Glutamyl 5-phosphate → NADP + Phosphate + L-Glutamate5-semialdehyde | cytosol_0 | 1.2.1.41 | Lelliottia_amnigena_S32_bc32__testmultiplegenomes.RAST.CDS.1586 | -
L-glutamate 5-semialdehyde dehydratase (spontaneous) | L-Glutamate5-semialdehyde → H2O + H+ + 1-Pyrroline-5-carboxylate | cytosol_0 | - | unknown gene | -
Proline dehydrogenase | FAD + L-Proline ⇌ FADH2 + 1-Pyrroline-5-carboxylate | cytosol_0 | 1.5.99.8 | Lelliottia_amnigena_S32_bc32__testmultiplegenomes.RAST.CDS.742 or Lelliottia_amnigena_S32_bc32__testmultiplegenomes.RAST.CDS.744 or Lelliottia_amnigena_S32_bc32__testmultiplegenomes.RAST.CDS.743 or Lelliottia_amnigena_S32_bc32__testmultiplegenomes.RAST.CDS.745 | -
L-Proline:NADP+ 5-oxidoreductase | NADP + L-Proline ⇌ NADPH + 2 H+ + 1-Pyrroline-5-carboxylate | cytosol_0 | 1.5.1.2 | Lelliottia_amnigena_S32_bc32__testmultiplegenomes.RAST.CDS.1544 | -
L-Proline:NAD+ 5-oxidoreductase | NAD + L-Proline ⇌ NADH + 2 H+ + 1-Pyrroline-5-carboxylate | cytosol_0 | 1.5.1.2 | Lelliottia_amnigena_S32_bc32__testmultiplegenomes.RAST.CDS.1544 | -
L-Glutamate 5-semialdehyde:NAD+ oxidoreductase | H2O + NAD + L-Glutamate5-semialdehyde → NADH + L-Glutamate + 2 H+ | cytosol_0 | 1.2.1.88, 1.5.1.12 | Lelliottia_amnigena_S32_bc32__testmultiplegenomes.RAST.CDS.745 or Lelliottia_amnigena_S32_bc32__testmultiplegenomes.RAST.CDS.743 or Lelliottia_amnigena_S32_bc32__testmultiplegenomes.RAST.CDS.744 or Lelliottia_amnigena_S32_bc32__testmultiplegenomes.RAST.CDS.742 | -
Acetyl-CoA:L-glutamate N-acetyltransferase | Acetyl-CoA + L-Glutamate → CoA + H+ + N-Acetyl-L-glutamate | cytosol_0 | 2.3.1.1 | Lelliottia_amnigena_S32_bc32__testmultiplegenomes.RAST.CDS.3872 or (Lelliottia_amnigena_S32_bc32__testmultiplegenomes.RAST.CDS.5736 or Lelliottia_amnigena_S32_bc32__testmultiplegenomes.RAST.CDS.4617 or Lelliottia_amnigena_S32_bc32__testmultiplegenomes.RAST.CDS.2993 or Lelliottia_amnigena_S32_bc32__testmultiplegenomes.RAST.CDS.5578 or Lelliottia_amnigena_S32_bc32__testmultiplegenomes.RAST.CDS.5733 or Lelliottia_amnigena_S32_bc32__testmultiplegenomes.RAST.CDS.4639) | -
ATP:N-acetyl-L-glutamate 5-phosphotransferase | ATP + N-Acetyl-L-glutamate ⇌ ADP + n-acetylglutamyl-phosphate | cytosol_0 | 2.7.2.8 | Lelliottia_amnigena_S32_bc32__testmultiplegenomes.RAST.CDS.2800 or Lelliottia_amnigena_S32_bc32__testmultiplegenomes.RAST.CDS.2799 | -
N acetyl L glutamate 5 semialdehyde NADP plus 5 oxidoreductase phosphrylating | NADPH + H+ + n-acetylglutamyl-phosphate → NADP + Phosphate + 2-Acetamido-5-oxopentanoate | cytosol_0 | 1.2.1.38 | Lelliottia_amnigena_S32_bc32__testmultiplegenomes.RAST.CDS.2797 or Lelliottia_amnigena_S32_bc32__testmultiplegenomes.RAST.CDS.2798 | -
N2-Acetyl-L-ornithine:2-oxoglutarate aminotransferase | 2-Oxoglutarate + N-Acetylornithine ⇌ L-Glutamate + 2-Acetamido-5-oxopentanoate | cytosol_0 | 2.6.1.11 | Lelliottia_amnigena_S32_bc32__testmultiplegenomes.RAST.CDS.3158 | -
N-succinyl-L-glutamate amidohydrolase | H2O + N-Succinyl-L-glutamate ⇌ L-Glutamate + Succinate | cytosol_0 | 3.5.1.96 | Lelliottia_amnigena_S32_bc32__testmultiplegenomes.RAST.CDS.519 | -
N-succinyl-L-glutamate 5-semialdehyde:NAD+ oxidoreductase | H2O + NAD + N-Succinyl-L-glutamate 5-semialdehyde → NADH + 2 H+ + N-Succinyl-L-glutamate | cytosol_0 | 1.2.1.-, 1.2.1.71 | Lelliottia_amnigena_S32_bc32__testmultiplegenomes.RAST.CDS.521 or Lelliottia_amnigena_S32_bc32__testmultiplegenomes.RAST.CDS.522 | -
4-aminobutanal:NAD+ 1-oxidoreductase | H2O + NAD + 4-Aminobutanal → NADH + 2 H+ + GABA | cytosol_0 | 1.2.1.-, 1.2.1.19, 1.2.1.3 | Lelliottia_amnigena_S32_bc32__testmultiplegenomes.RAST.CDS.5520 or Lelliottia_amnigena_S32_bc32__testmultiplegenomes.RAST.CDS.5521 or Lelliottia_amnigena_S32_bc32__testmultiplegenomes.RAST.CDS.5519 | -
Carbamoyl-phosphate:L-ornithine carbamoyltransferase | Ornithine + Carbamoylphosphate → Phosphate + H+ + Citrulline | cytosol_0 | 2.1.3.3 | Lelliottia_amnigena_S32_bc32__testmultiplegenomes.RAST.CDS.2011 or Lelliottia_amnigena_S32_bc32__testmultiplegenomes.RAST.CDS.2012 or Lelliottia_amnigena_S32_bc32__testmultiplegenomes.RAST.CDS.2004 or Lelliottia_amnigena_S32_bc32__testmultiplegenomes.RAST.CDS.2003 | -
4-Guanidinobutanamide amidohydrolase | H2O + 4-Guanidinobutanamide → NH3 + 4-Guanidinobutanoate | cytosol_0 | 3.5.1.4 | Lelliottia_amnigena_S32_bc32__testmultiplegenomes.RAST.CDS.1607 or Lelliottia_amnigena_S32_bc32__testmultiplegenomes.RAST.CDS.1194 | -
L arginine carboxy lyase agmatine forming | L-Arginine + H+ → CO2 + Agmatine | cytosol_0 | 4.1.1.19 | Lelliottia_amnigena_S32_bc32__testmultiplegenomes.RAST.CDS.3729 or Lelliottia_amnigena_S32_bc32__testmultiplegenomes.RAST.CDS.3728 | -
Agmatine amidinohydrolase | H2O + Agmatine → Urea + Putrescine | cytosol_0 | 3.5.3.11 | Lelliottia_amnigena_S32_bc32__testmultiplegenomes.RAST.CDS.3730 | -
succinyl-CoA:L-arginine N2-succinyltransferase | L-Arginine + Succinyl-CoA → CoA + H+ + N2-Succinyl-L-arginine | cytosol_0 | 2.3.1.109 | Lelliottia_amnigena_S32_bc32__testmultiplegenomes.RAST.CDS.524 or Lelliottia_amnigena_S32_bc32__testmultiplegenomes.RAST.CDS.523 | -
N2-succinyl-L-arginine iminohydrolase (decarboxylating) | 2 H2O + 2 H+ + N2-Succinyl-L-arginine → CO2 + 2 NH3 + N2-Succinyl-L-ornithine | cytosol_0 | 2.6.1.69, 3.5.3.23 | Lelliottia_amnigena_S32_bc32__testmultiplegenomes.RAST.CDS.520 | -
Urea-1-carboxylate amidohydrolase | H2O + 3 H+ + Allophanate → 2 CO2 + 2 NH3 | cytosol_0 | 3.5.1.54 | Lelliottia_amnigena_S32_bc32__testmultiplegenomes.RAST.CDS.1126 and Lelliottia_amnigena_S32_bc32__testmultiplegenomes.RAST.CDS.1125 | -

Genes: Lelliottia_amnigena_S32_bc32__testmultiplegenomes.RAST.CDS.525, Lelliottia_amnigena_S32_bc32__testmultiplegenomes.RAST.CDS.1587, Lelliottia_amnigena_S32_bc32__testmultiplegenomes.RAST.CDS.3872, Lelliottia_amnigena_S32_bc32__testmultiplegenomes.RAST.CDS.5736, Lelliottia_amnigena_S32_bc32__testmultiplegenomes.RAST.CDS.4617, Lelliottia_amnigena_S32_bc32__testmultiplegenomes.RAST.CDS.2993, Lelliottia_amnigena_S32_bc32__testmultiplegenomes.RAST.CDS.5578, Lelliottia_amnigena_S32_bc32__testmultiplegenomes.RAST.CDS.5733, Lelliottia_amnigena_S32_bc32__testmultiplegenomes.RAST.CDS.4639, Lelliottia_amnigena_S32_bc32__testmultiplegenomes.RAST.CDS.3152, Lelliottia_amnigena_S32_bc32__testmultiplegenomes.RAST.CDS.3675, Lelliottia_amnigena_S32_bc32__testmultiplegenomes.RAST.CDS.3676, Lelliottia_amnigena_S32_bc32__testmultiplegenomes.RAST.CDS.1139, Lelliottia_amnigena_S32_bc32__testmultiplegenomes.RAST.CDS.1141, Lelliottia_amnigena_S32_bc32__testmultiplegenomes.RAST.CDS.1140, Lelliottia_amnigena_S32_bc32__testmultiplegenomes.RAST.CDS.3677, Lelliottia_amnigena_S32_bc32__testmultiplegenomes.RAST.CDS.2006, Lelliottia_amnigena_S32_bc32__testmultiplegenomes.RAST.CDS.2007, Lelliottia_amnigena_S32_bc32__testmultiplegenomes.RAST.CDS.2008, Lelliottia_amnigena_S32_bc32__testmultiplegenomes.RAST.CDS.742, Lelliottia_amnigena_S32_bc32__testmultiplegenomes.RAST.CDS.744, Lelliottia_amnigena_S32_bc32__testmultiplegenomes.RAST.CDS.743, Lelliottia_amnigena_S32_bc32__testmultiplegenomes.RAST.CDS.745, Lelliottia_amnigena_S32_bc32__testmultiplegenomes.RAST.CDS.3158, Lelliottia_amnigena_S32_bc32__testmultiplegenomes.RAST.CDS.1607, Lelliottia_amnigena_S32_bc32__testmultiplegenomes.RAST.CDS.1194, Lelliottia_amnigena_S32_bc32__testmultiplegenomes.RAST.CDS.3490, Lelliottia_amnigena_S32_bc32__testmultiplegenomes.RAST.CDS.3491, Lelliottia_amnigena_S32_bc32__testmultiplegenomes.RAST.CDS.3729, Lelliottia_amnigena_S32_bc32__testmultiplegenomes.RAST.CDS.3728, Lelliottia_amnigena_S32_bc32__testmultiplegenomes.RAST.CDS.524, Lelliottia_amnigena_S32_bc32__testmultiplegenomes.RAST.CDS.523, Lelliottia_amnigena_S32_bc32__testmultiplegenomes.RAST.CDS.2800, Lelliottia_amnigena_S32_bc32__testmultiplegenomes.RAST.CDS.2799, Lelliottia_amnigena_S32_bc32__testmultiplegenomes.RAST.CDS.1544, Lelliottia_amnigena_S32_bc32__testmultiplegenomes.RAST.CDS.521, Lelliottia_amnigena_S32_bc32__testmultiplegenomes.RAST.CDS.522, Lelliottia_amnigena_S32_bc32__testmultiplegenomes.RAST.CDS.2795, Lelliottia_amnigena_S32_bc32__testmultiplegenomes.RAST.CDS.2796, Lelliottia_amnigena_S32_bc32__testmultiplegenomes.RAST.CDS.3730, Lelliottia_amnigena_S32_bc32__testmultiplegenomes.RAST.CDS.519, Lelliottia_amnigena_S32_bc32__testmultiplegenomes.RAST.CDS.5520, Lelliottia_amnigena_S32_bc32__testmultiplegenomes.RAST.CDS.5521, Lelliottia_amnigena_S32_bc32__testmultiplegenomes.RAST.CDS.5519, Lelliottia_amnigena_S32_bc32__testmultiplegenomes.RAST.CDS.520, Lelliottia_amnigena_S32_bc32__testmultiplegenomes.RAST.CDS.1586, Lelliottia_amnigena_S32_bc32__testmultiplegenomes.RAST.CDS.2797, Lelliottia_amnigena_S32_bc32__testmultiplegenomes.RAST.CDS.2798, Lelliottia_amnigena_S32_bc32__testmultiplegenomes.RAST.CDS.1126, Lelliottia_amnigena_S32_bc32__testmultiplegenomes.RAST.CDS.1125, Lelliottia_amnigena_S32_bc32__testmultiplegenomes.RAST.CDS.2011, Lelliottia_amnigena_S32_bc32__testmultiplegenomes.RAST.CDS.2012, Lelliottia_amnigena_S32_bc32__testmultiplegenomes.RAST.CDS.2004, Lelliottia_amnigena_S32_bc32__testmultiplegenomes.RAST.CDS.2003